L-cysteine biosynthesis in Psychrosphaera saromensis

Class: Amino-acid biosynthesis. Proteins placed by automatic annotation (unreviewed entries).

Sub-pathway: L-cysteine from L-serine
Step 2 of 2: cysteine synthase (EC 2.5.1.47). Genes: BTO11_11535 (A0A2S7UXK3)
  O-acetyl-L-serine + hydrogen sulfide = L-cysteine + acetate [RHEA:14829]
